A KEGG organism pathway
Organism: Lysobacter auxotrophicus (Prokaryotes > Bacteria > other Gammaproteobacteria > Lysobacter)
Derived from the reference map by orthology, which does not show that the pathway is active here.

Reactions
1D-myo-Inositol 3-phosphate => myo-Inositol. 1D-myo-Inositol 3-phosphate + H2O <=> myo-Inositol + Orthophosphate (R01187, EC 3.1.3.25). Catalysed by myo-inositol-1(or 4)-monophosphatase: LA521A_26370.
Inositol 1-phosphate => myo-Inositol. Inositol 1-phosphate + H2O <=> myo-Inositol + Orthophosphate (R01185, EC 3.1.3.25). Catalysed by myo-inositol-1(or 4)-monophosphatase: LA521A_26370.
Glycerone phosphate => D-Glyceraldehyde 3-phosphate. D-Glyceraldehyde 3-phosphate <=> Glycerone phosphate (R01015, EC 5.3.1.1). Catalysed by triosephosphate isomerase (TIM): tpiA (LA521A_13590).
myo-Inositol 4-phosphate => myo-Inositol. myo-Inositol 4-phosphate + H2O <=> myo-Inositol + Orthophosphate (R01186, EC 3.1.3.25). Catalysed by myo-inositol-1(or 4)-monophosphatase: LA521A_26370.
Phytic acid => D-myo-Inositol 1,2,4,5,6-pentakisphosphate. Phytic acid + H2O <=> D-myo-Inositol 1,2,4,5,6-pentakisphosphate + Orthophosphate (R03371, EC 3.1.3.8). Catalysed by 3-phytase: LA521A_26460, LA521A_29370.
D-Glucose 6-phosphate <=> 1D-myo-Inositol 3-phosphate (R07324, EC 5.5.1.4). Catalysed by myo-inositol-1-phosphate synthase: LA521A_11850.

The pathway described above: Inositol phosphate metabolism - Lysobacter auxotrophicus
KEGG pathway laux00562
Class: Metabolism > Carbohydrate metabolism
